Oxidative phosphorylation in Paenibacillus rhizovicinus

Class: Energy metabolism. Proteins placed by automatic annotation (unreviewed entries).

Member: cytochrome-c oxidase (EC 7.1.1.9). Genes: ctaD (GZH47_10480, A0A6C0NYP0)
  4 Fe(II)-[cytochrome c] + O2 + 8 H(+)(in) = 4 Fe(III)-[cytochrome c] + 2 H2O + 4 H(+)(out) [RHEA:11436]
